One subsystem of AGORA2 Lactococcus raffinolactis 4877, a genome-scale metabolic model of Lactococcus raffinolactis 4877, version 2.01: 3 reactions and 2 genes.
Reactions are grouped by the subsystem they have in other AGORA2 strains.

1. 6, 7-Dihydropteridine Reductase, EC 1.5.1.34
   6,7-dihydrobiopterin + H+ + NADH => NAD+ + 5,6,7,8-tetrahydrobiopterin  (cytoplasm)
   Genes: g.25584.CDS.339

2. GTP Cyclohydrolase I, EC 3.5.4.16
   GTP + H2O => 7,8-dihydroneopterin 3-triphosphate(4-) + Formate + H+  (cytoplasm)
   Genes: 1215915.3.1578_1.peg

3. NADPH:6, 7-Dihydropteridine Oxidoreductase Ec:1.5.1.34
   6,7-dihydrobiopterin + H+ + NADPH => NADP+ + 5,6,7,8-tetrahydrobiopterin  (cytoplasm)
   Genes: g.25584.CDS.339

Genes: g.25584.CDS.339, 1215915.3.1578_1.peg

Subsystem: Tetrahydrobiopterin metabolism